One subsystem of AGORA2 Marinospirillum alkaliphilum DSM 21637, a genome-scale metabolic model of Marinospirillum alkaliphilum DSM 21637, version 2.01: 218 reactions and 21 genes (part 1 of 2).
Reactions are grouped by the subsystem they have in other AGORA2 strains.

- 14-methyl-hexa-decanoyl-ACP + CoA <=> acyl carrier protein + fa12coa,Anteiso-C17:0 CoA Anteisoheptadecanoyl-CoA in the cytoplasm. 14-methyl-hexa-decanoyl-ACP[acyl-carrier-protein] transferase (EC 2.3.1.180), encoded by BT114_RS03060.
- 2-methylbutanoyl-CoA(4-) + acyl carrier protein <=> 2-methylbutanoyl-ACP,2-methylbutyryl-ACP + CoA in the cytoplasm. 2-methylbutanoyl-CoA[acyl-carrier-protein] transferase (EC 2.3.1.180), encoded by BT114_RS03060.
- 12-methyl-tetra-decanoyl-ACP + CoA <=> acyl carrier protein + fa4coa,Anteiso-C15:0 CoA Anteisopentadecanoyl-CoA in the cytoplasm. 12-methyl-tetra-decanoyl-ACP[acyl-carrier-protein] transferase (EC 2.3.1.180), encoded by BT114_RS03060.
- acyl carrier protein + isobutyryl-CoA(4-) <=> 2-methylpropionyl-ACP,isobutyryl-ACP + CoA in the cytoplasm. 2-methylpropionyl-CoA[acyl-carrier-protein] transferase (EC 2.3.1.180), encoded by BT114_RS03060.
- 14-methyl-pentadecanoyl-ACP + CoA <=> acyl carrier protein + fa6coa,Iso-C16:0 CoA Isohexadecanoyl-CoA in the cytoplasm. 14-methyl-pentadecanoyl-ACP[acyl-carrier-protein] transferase (EC 2.3.1.180), encoded by BT114_RS03060.
- 15-methyl-hexa-decanoyl-ACP + CoA <=> acyl carrier protein + fa11coa, Iso-C17:0 CoA Isoheptadecanoyl-CoA in the cytoplasm. 15-methyl-hexa-decanoyl-ACP[acyl-carrier-protein] transferase (EC 2.3.1.180), encoded by BT114_RS03060.
- 13-methyl-tetra-decanoyl-ACP + CoA <=> acyl carrier protein + fa3coa,Iso-C15:0 CoA Isopentadecanoyl-CoA in the cytoplasm. 13-methyl-tetra-decanoyl-ACP[acyl-carrier-protein] transferase (EC 2.3.1.180), encoded by BT114_RS03060.
- 12-methyl-tridecanoyl-ACP + CoA <=> acyl carrier protein + fa1coa,Iso-C14:0 CoA Isotetradecanoyl-CoA in the cytoplasm. 12-methyl-tridecanoyl-ACP[acyl-carrier-protein] transferase (EC 2.3.1.180), encoded by BT114_RS03060.
- acyl carrier protein + Isovaleryl-CoA <=> 3-methylbutanoyl-ACP,isovaleryl-ACP + CoA in the cytoplasm. 3-methylbutanoyl-CoA[acyl-carrier-protein] transferase (EC 2.3.1.180), encoded by BT114_RS03060.
- CoA + Palmitoyl-ACP (n-C16:0ACP) <=> acyl carrier protein + Palmitoyl-CoA (n-C16:0CoA) in the cytoplasm. hexadecanoyl-ACP[acyl-carrier-protein] transferase (EC 2.3.1.180), encoded by BT114_RS03060.
- CoA + Octadecanoyl-ACP (n-C18:0ACP) <=> acyl carrier protein + Stearoyl-CoA (n-C18:0CoA) in the cytoplasm. stearyl-ACP[acyl-carrier-protein] transferase (EC 2.3.1.180), encoded by BT114_RS03060.
- CoA + Myristoyl-ACP (n-C14:0ACP) <=> acyl carrier protein + Tetradecanoyl-CoA (n-C14:0CoA) in the cytoplasm. tetradecanoyl-ACP[acyl-carrier-protein] transferase (EC 2.3.1.180), encoded by BT114_RS03060.
- 1-tetradecanoyl-sn-glycerol 3-phosphate + Tetradecanoyl-CoA (n-C14:0CoA) => CoA + 1,2-ditetradecanoyl-sn-glycerol 3-phosphate in the cytoplasm. myristoyl-1-acylglycerol-3-phosphate O-acyltransferase (EC 2.3.1.51), encoded by BT114_RS07870 or BT114_RS12815.
- CTP + H+ + 1,2-ditetradecanoyl-sn-glycerol 3-phosphate => CDP-1,2-ditetradecanoylglycerol + Diphosphate in the cytoplasm. CDP-diacylglycerol synthetase (n-C14:0) (EC 2.7.7.41), encoded by BT114_RS06195.
- CDP-1,2-ditetradecanoylglycerol + Glycerol 3-phosphate => CMP + H+ + Phosphatidylglycerophosphate (ditetradecanoyl, n-C14:0) in the cytoplasm. Phosphatidylglycerol synthase (n-C14:0) (EC 2.7.8.5), encoded by BT114_RS09625.
- H2O + Phosphatidylglycerophosphate (ditetradecanoyl, n-C14:0) => Phosphatidylglycerol (ditetradecanoyl, n-C14:0) + phosphate in the cytoplasm. phosphatidylglycerol phosphate phosphatase (n-C14:0) (EC 3.1.3.27), encoded by BT114_RS03825.
- 2 Phosphatidylglycerol (ditetradecanoyl, n-C14:0) <=> cardiolipin (tetratetradecanoyl, n-C14:0) + Glycerol in the cytoplasm. myristoyl-cardiolipin synthase (EC 2.7.8.-), encoded by BT114_RS05380 or BT114_RS03730 or BT114_RS04635.
- 2 Phosphatidylglycerol (dihexadecanoyl, n-C16:0) <=> cardiolipin (tetrahexadecanoyl, n-C16:0) + Glycerol in the cytoplasm. palmitoyl-cardiolipin synthase (EC 2.7.8.-), encoded by BT114_RS05380 or BT114_RS03730 or BT114_RS04635.
- 2 Phosphatidylglycerol (dioctadecanoyl, n-C18:0) <=> cardiolipin (tetraoctadecanoyl, n-C18:0) + Glycerol in the cytoplasm. stearoyl-cardiolipin synthase (EC 2.7.8.-), encoded by BT114_RS04635 or BT114_RS03730 or BT114_RS05380.
- 2 Phosphatidylglycerol (12-methyl-tetradecanoyl, anteiso-C15) <=> cardiolipin (12-methyl-tetradecanoyl, anteiso-C15) + Glycerol in the cytoplasm. anteisopentadecanoyl-cardiolipin synthase (EC 2.7.8.-), encoded by BT114_RS04635 or BT114_RS05380 or BT114_RS03730.
- 2 Phosphatidylglycerol (14-methyl-hexadecanoyl, anteiso-C17) <=> cardiolipin (14-methyl-hexadecanoyl, anteiso-C17) + Glycerol in the cytoplasm. anteisoheptadecanoyl-cardiolipin synthase (EC 2.7.8.-), encoded by BT114_RS04635 or BT114_RS05380 or BT114_RS03730.
- 2 Phosphatidylglycerol (12-methyltridecanoyl, iso-C14) <=> cardiolipin (12-methyl-tridecanoyl, iso-C14) + Glycerol in the cytoplasm. isotetradecanoyl-cardiolipin synthase (EC 2.7.8.-), encoded by BT114_RS04635 or BT114_RS05380 or BT114_RS03730.
- 2 Phosphatidylglycerol (13-methyltetradecanoyl, iso-C15) <=> cardiolipin (13-methyl-tetradecanoyl, iso-C15) + Glycerol in the cytoplasm. isopentadecanoyl-cardiolipin synthase (EC 2.7.8.-), encoded by BT114_RS05380 or BT114_RS03730 or BT114_RS04635.
- 2 Phosphatidylglycerol (14-methylpentadecanoyl, iso-C16) <=> cardiolipin (14-methyl-pentadecanoyl, iso-C16) + Glycerol in the cytoplasm. isohexadecanoyl-cardiolipin synthase (EC 2.7.8.-), encoded by BT114_RS04635 or BT114_RS03730 or BT114_RS05380.
- 2 Phosphatidylglycerol (15-methyl-hexadecanoyl, iso-C17) <=> cardiolipin (15-methyl-hexadecanoyl, iso-C17) + Glycerol in the cytoplasm. isoheptadecanoyl-cardiolipin synthase (EC 2.7.8.-), encoded by BT114_RS05380 or BT114_RS03730 or BT114_RS04635.
- H2O + Phosphatidylglycerol (ditetradecanoyl, n-C14:0) => 2-Acyl-sn-glycero-3-phosphoglycerol (n-C14:0) + H+ + tetradecanoate (n-C14:0) in the cytoplasm. Phospholipase A1 (phosphatidylglycerol, n-C14:0) (EC 3.1.1.32), encoded by BT114_RS10285.
- 2-Acyl-sn-glycero-3-phosphoglycerol (n-C14:0) + H2O => Glycerophosphoglycerol + H+ + tetradecanoate (n-C14:0) in the cytoplasm. Lysophospholipase L2 (2-acylglycerophosphoglycerol, n-C14:0) (EC 3.1.1.5), encoded by BT114_RS12745 or BT114_RS08830.
- Glycerophosphoglycerol + H2O => Glycerol 3-phosphate + Glycerol + H+ in the cytoplasm. Glycerophosphodiester phosphodiesterase (Glycerophosphoglycerol) (EC 3.1.4.46), encoded by BT114_RS09405.
- Dodecanoyl-ACP (n-C12:0ACP) + Glycerol 3-phosphate => 1-acyl-sn-glycerol 3-phosphate(2-) + acyl carrier protein in the cytoplasm. glycerol-3-phosphate acyltransferase (C12:0) (EC 2.3.1.15), encoded by BT114_RS04630 or (unknown gene and BT114_RS08705).
- 1-acyl-sn-glycerol 3-phosphate(2-) + Dodecanoyl-ACP (n-C12:0ACP) => acyl carrier protein + 1,2-didodecanoyl-sn-glycerol 3-phosphate in the cytoplasm. 1-tetradecanoyl-sn-glycerol 3-phosphate O-acyltransferase (n-C12:0) (EC 2.3.1.51), encoded by BT114_RS07870 or BT114_RS12815.
- CTP + H+ + 1,2-didodecanoyl-sn-glycerol 3-phosphate => CDP-1,2-didodecanoylglycerol + Diphosphate in the cytoplasm. CDP-diacylglycerol synthetase (n-C12:0) (EC 2.7.7.41), encoded by BT114_RS06195.
- CDP-1,2-didodecanoylglycerol + Glycerol 3-phosphate => CMP + H+ + Phosphatidylglycerophosphate (didodecanoyl, n-C12:0) in the cytoplasm. Phosphatidylglycerol synthase (n-C12:0) (EC 2.7.8.5), encoded by BT114_RS09625.
- H2O + Phosphatidylglycerophosphate (didodecanoyl, n-C12:0) => Phosphatidylglycerol (didodecanoyl, n-C12:0) + phosphate in the cytoplasm. phosphatidylglycerol phosphate phosphatase (n-C14:0) (EC 3.1.3.27), encoded by BT114_RS03825.
- H2O + Phosphatidylglycerol (didodecanoyl, n-C12:0) => 2-Acyl-sn-glycero-3-phosphoglycerol (n-C12:0) + laurate + H+ in the cytoplasm. Phospholipase A1 (phosphatidylglycerol, n-C12:0) (EC 3.1.1.32), encoded by BT114_RS10285.
- 2-Acyl-sn-glycero-3-phosphoglycerol (n-C12:0) + H2O => laurate + Glycerophosphoglycerol + H+ in the cytoplasm. Lysophospholipase L2 (2-acylglycerophosphoglycerol, n-C12:0) (EC 3.1.1.5), encoded by BT114_RS08830 or BT114_RS12745.
- H2O + Phosphatidylglycerol (didodecanoyl, n-C12:0) => 1-Acyl-sn-glycero-3-phosphoglycerol (n-C12:0) + laurate + H+ in the cytoplasm. Phospholipase A2 (phosphatidylglycerol, n-C12:0) (EC 3.1.1.4), encoded by BT114_RS10285.
- 1-Acyl-sn-glycero-3-phosphoglycerol (n-C12:0) + H2O => laurate + Glycerophosphoglycerol + H+ in the cytoplasm. Lysophospholipase L1 (2-acylglycerophosphoglycerol, n-C12:0) (EC 3.1.1.5), encoded by BT114_RS08830 or BT114_RS12745.
- CDP-1,2-didodecanoylglycerol + L-serine => CMP + H+ + phosphatidylserine (didodecanoyl, n-C12:0) in the cytoplasm. Phosphatidylserine syntase (n-C12:0) (EC 2.7.8.8), encoded by BT114_RS13975.
- H+ + phosphatidylserine (didodecanoyl, n-C12:0) => CO2 + phosphatidylethanolamine (didodecanoyl, n-C12:0) in the cytoplasm. Phosphatidylserine decarboxylase (n-C12:0) (EC 4.1.1.65), encoded by BT114_RS06745.
- H2O + phosphatidylethanolamine (didodecanoyl, n-C12:0) => 2-Acyl-sn-glycero-3-phosphoethanolamine (n-C12:0) + laurate + H+ in the cytoplasm. Phospholipase A1 (phosphatidylethanolamine, n-C12:0) (EC 3.1.1.32), encoded by BT114_RS10285.
- 2-Acyl-sn-glycero-3-phosphoethanolamine (n-C12:0) + H2O => laurate + sn-Glycero-3-phosphoethanolamine + H+ in the cytoplasm. Lysophospholipase L2 (2-acylglycerophosphoethanolamine, n-C12:0) (EC 3.1.1.5), encoded by BT114_RS08830 or BT114_RS12745.
- sn-Glycero-3-phosphoethanolamine + H2O => Ethanolamine + Glycerol 3-phosphate + H+ in the cytoplasm. Glycerophosphodiester phosphodiesterase (Glycerophosphoethanolamine) (EC 3.1.4.46), encoded by BT114_RS09405.
- Glycerol 3-phosphate + Myristoyl-ACP (n-C14:0ACP) => 1-tetradecanoyl-sn-glycerol 3-phosphate + acyl carrier protein in the cytoplasm. glycerol-3-phosphate acyltransferase (C14:0) (EC 2.3.1.15), encoded by BT114_RS04630 or (unknown gene and BT114_RS08705).
- 1-tetradecanoyl-sn-glycerol 3-phosphate + Myristoyl-ACP (n-C14:0ACP) => acyl carrier protein + 1,2-ditetradecanoyl-sn-glycerol 3-phosphate in the cytoplasm. 1-tetradecanoyl-sn-glycerol 3-phosphate O-acyltransferase (n-C14:0) (EC 2.3.1.51), encoded by BT114_RS07870 or BT114_RS12815.
- H2O + 1,2-ditetradecanoyl-sn-glycerol 3-phosphate => 2-tetradecanoyl-sn-glycerol 3-phosphate + tetradecanoate (n-C14:0) in the cytoplasm. Phospholipase A1 (phosphatidate, n-C14:0) (EC 3.1.1.32), encoded by BT114_RS10285.
- 2-tetradecanoyl-sn-glycerol 3-phosphate + H2O => Glycerol 3-phosphate + 2 H+ + tetradecanoate (n-C14:0) in the cytoplasm. Lysophospholipase L2 (2-acylglycerophosphotidate, n-C14:0) (EC 3.1.1.5), encoded by BT114_RS12745 or BT114_RS08830.
- Glycerol 3-phosphate + cis-tetradec-7-enoyl-[acyl-carrier protein] (n-C14:1) => 1-tetradec-7-enoyl-sn-glycerol 3-phosphate + acyl carrier protein in the cytoplasm. glycerol-3-phosphate acyltransferase (C14:1) (EC 2.3.1.15), encoded by BT114_RS04630 or (unknown gene and BT114_RS08705).
- 1-tetradec-7-enoyl-sn-glycerol 3-phosphate + cis-tetradec-7-enoyl-[acyl-carrier protein] (n-C14:1) => acyl carrier protein + 1,2-ditetradec-7-enoyl-sn-glycerol 3-phosphate in the cytoplasm. 1-tetradec-7-enoyl-sn-glycerol 3-phosphate O-acyltransferase (n-C14:1) (EC 2.3.1.51), encoded by BT114_RS12815 or BT114_RS07870.
- CTP + H+ + 1,2-ditetradec-7-enoyl-sn-glycerol 3-phosphate => CDP-1,2-ditetradec-7-enoylglycerol + Diphosphate in the cytoplasm. CDP-diacylglycerol synthetase (n-C14:1) (EC 2.7.7.41), encoded by BT114_RS06195.
- CDP-1,2-ditetradec-7-enoylglycerol + Glycerol 3-phosphate => CMP + H+ + Phosphatidylglycerophosphate (ditetradec-7-enoyl, n-C14:1) in the cytoplasm. Phosphatidylglycerol synthase (n-C14:1) (EC 2.7.8.5), encoded by BT114_RS09625.
- H2O + Phosphatidylglycerophosphate (ditetradec-7-enoyl, n-C14:1) => Phosphatidylglycerol (ditetradec-7-enoyl, n-C14:1) + phosphate in the cytoplasm. phosphatidylglycerol phosphate phosphatase (n-C14:1) (EC 3.1.3.27), encoded by BT114_RS03825.
- H2O + Phosphatidylglycerol (ditetradec-7-enoyl, n-C14:1) => 2-Acyl-sn-glycero-3-phosphoglycerol (n-C14:1) + H+ + tetradecenoate (n-C14:1) in the cytoplasm. Phospholipase A1 (phosphatidylglycerol, n-C14:1) (EC 3.1.1.32), encoded by BT114_RS10285.
- 2-Acyl-sn-glycero-3-phosphoglycerol (n-C14:1) + H2O => Glycerophosphoglycerol + H+ + tetradecenoate (n-C14:1) in the cytoplasm. Lysophospholipase L2 (2-acylglycerophosphoglycerol, n-C14:1) (EC 3.1.1.5), encoded by BT114_RS08830 or BT114_RS12745.
- H2O + Phosphatidylglycerol (ditetradec-7-enoyl, n-C14:1) => 1-Acyl-sn-glycero-3-phosphoglycerol (n-C14:1) + H+ + tetradecenoate (n-C14:1) in the cytoplasm. Phospholipase A2 (phosphatidylglycerol, n-C14:1) (EC 3.1.1.4), encoded by BT114_RS10285.
- 1-Acyl-sn-glycero-3-phosphoglycerol (n-C14:1) + H2O => Glycerophosphoglycerol + H+ + tetradecenoate (n-C14:1) in the cytoplasm. Lysophospholipase L1 (2-acylglycerophosphoglycerol, n-C14:1) (EC 3.1.1.5), encoded by BT114_RS12745 or BT114_RS08830.
- CDP-1,2-ditetradec-7-enoylglycerol + L-serine => CMP + H+ + phosphatidylserine (ditetradec-7-enoyl, n-C14:1) in the cytoplasm. Phosphatidylserine syntase (n-C14:1) (EC 2.7.8.8), encoded by BT114_RS13975.
- H+ + phosphatidylserine (ditetradec-7-enoyl, n-C14:1) => CO2 + phosphatidylethanolamine (ditetradec-7-enoyl, n-C14:1) in the cytoplasm. Phosphatidylserine decarboxylase (n-C14:1) (EC 4.1.1.65), encoded by BT114_RS06745.
- H2O + phosphatidylethanolamine (ditetradec-7-enoyl, n-C14:1) => 2-Acyl-sn-glycero-3-phosphoethanolamine (n-C14:1) + H+ + tetradecenoate (n-C14:1) in the cytoplasm. Phospholipase A1 (phosphatidylethanolamine, n-C14:1) (EC 3.1.1.32), encoded by BT114_RS10285.
- 2-Acyl-sn-glycero-3-phosphoethanolamine (n-C14:1) + H2O => sn-Glycero-3-phosphoethanolamine + H+ + tetradecenoate (n-C14:1) in the cytoplasm. Lysophospholipase L2 (2-acylglycerophosphoethanolamine, n-C14:1) (EC 3.1.1.5), encoded by BT114_RS08830 or BT114_RS12745.
- H2O + phosphatidylethanolamine (ditetradec-7-enoyl, n-C14:1) => 1-Acyl-sn-glycero-3-phosphoethanolamine (n-C14:1) + H+ + tetradecenoate (n-C14:1) in the cytoplasm. Phospholipase A2 (phosphatidylethanolamine, n-C14:1) (EC 3.1.1.4), encoded by BT114_RS10285.
- 1-Acyl-sn-glycero-3-phosphoethanolamine (n-C14:1) + H2O => sn-Glycero-3-phosphoethanolamine + H+ + tetradecenoate (n-C14:1) in the cytoplasm. Lysophospholipase L1 (2-acylglycerophosphoethanolamine, n-C14:1) (EC 3.1.1.5), encoded by BT114_RS12745 or BT114_RS08830.
- H2O + 1,2-ditetradec-7-enoyl-sn-glycerol 3-phosphate => 2-tetradec-7-enoyl-sn-glycerol 3-phosphate + tetradecenoate (n-C14:1) in the cytoplasm. Phospholipase A1 (phosphatidate, n-C14:1) (EC 3.1.1.32), encoded by BT114_RS10285.
- 2-tetradec-7-enoyl-sn-glycerol 3-phosphate + H2O => Glycerol 3-phosphate + 2 H+ + tetradecenoate (n-C14:1) in the cytoplasm. Lysophospholipase L2 (2-acylglycerophosphotidate, n-C14:1) (EC 3.1.1.5), encoded by BT114_RS08830 or BT114_RS12745.
- Glycerol 3-phosphate + Palmitoyl-ACP (n-C16:0ACP) => 1-hexadecanoyl-sn-glycerol 3-phosphate + acyl carrier protein in the cytoplasm. glycerol-3-phosphate acyltransferase (C16:0) (EC 2.3.1.15), encoded by BT114_RS04630 or (BT114_RS08705 and unknown gene).
- 1-hexadecanoyl-sn-glycerol 3-phosphate + Palmitoyl-CoA (n-C16:0CoA) => CoA + 1,2-dihexadecanoyl-sn-glycerol 3-phosphate in the cytoplasm. palmitoyl-1-acylglycerol-3-phosphate O-acyltransferase (EC 2.3.1.51), encoded by BT114_RS12815 or BT114_RS07870.
- CTP + H+ + 1,2-dihexadecanoyl-sn-glycerol 3-phosphate => CDP-1,2-dihexadecanoylglycerol + Diphosphate in the cytoplasm. CDP-diacylglycerol synthetase (n-C16:0) (EC 2.7.7.41), encoded by BT114_RS06195.
- CDP-1,2-dihexadecanoylglycerol + Glycerol 3-phosphate => CMP + H+ + Phosphatidylglycerophosphate (dihexadecanoyl, n-C16:0) in the cytoplasm. Phosphatidylglycerol synthase (n-C16:0) (EC 2.7.8.5), encoded by BT114_RS09625.
- H2O + Phosphatidylglycerophosphate (dihexadecanoyl, n-C16:0) => Phosphatidylglycerol (dihexadecanoyl, n-C16:0) + phosphate in the cytoplasm. phosphatidylglycerol phosphate phosphatase (n-C16:0) (EC 3.1.3.27), encoded by BT114_RS03825.
- H2O + Phosphatidylglycerol (dihexadecanoyl, n-C16:0) => 2-Acyl-sn-glycero-3-phosphoglycerol (n-C16:0) + H+ + Hexadecanoate (n-C16:0) in the cytoplasm. Phospholipase A1 (phosphatidylglycerol, n-C16:0) (EC 3.1.1.32), encoded by BT114_RS10285.
- 2-Acyl-sn-glycero-3-phosphoglycerol (n-C16:0) + H2O => Glycerophosphoglycerol + H+ + Hexadecanoate (n-C16:0) in the cytoplasm. Lysophospholipase L2 (2-acylglycerophosphoglycerol, n-C16:0) (EC 3.1.1.5), encoded by BT114_RS08830 or BT114_RS12745.
- H2O + Phosphatidylglycerol (dihexadecanoyl, n-C16:0) => 1-Acyl-sn-glycero-3-phosphoglycerol (n-C16:0) + H+ + Hexadecanoate (n-C16:0) in the cytoplasm. Phospholipase A2 (phosphatidylglycerol, n-C16:0) (EC 3.1.1.4), encoded by BT114_RS10285.
- 1-Acyl-sn-glycero-3-phosphoglycerol (n-C16:0) + H2O => Glycerophosphoglycerol + H+ + Hexadecanoate (n-C16:0) in the cytoplasm. Lysophospholipase L1 (2-acylglycerophosphoglycerol, n-C16:0) (EC 3.1.1.5), encoded by BT114_RS08830 or BT114_RS12745.
- CDP-1,2-dihexadecanoylglycerol + L-serine => CMP + H+ + phosphatidylserine (dihexadecanoyl, n-C16:0) in the cytoplasm. Phosphatidylserine syntase (n-C16:0) (EC 2.7.8.8), encoded by BT114_RS13975.
- H+ + phosphatidylserine (dihexadecanoyl, n-C16:0) => CO2 + phosphatidylethanolamine (dihexadecanoyl, n-C16:0) in the cytoplasm. Phosphatidylserine decarboxylase (n-C16:0) (EC 4.1.1.65), encoded by BT114_RS06745.
- H2O + phosphatidylethanolamine (dihexadecanoyl, n-C16:0) => 2-Acyl-sn-glycero-3-phosphoethanolamine (n-C16:0) + H+ + Hexadecanoate (n-C16:0) in the cytoplasm. Phospholipase A1 (phosphatidylethanolamine, n-C16:0) (EC 3.1.1.32), encoded by BT114_RS10285.
- 2-Acyl-sn-glycero-3-phosphoethanolamine (n-C16:0) + H2O => sn-Glycero-3-phosphoethanolamine + H+ + Hexadecanoate (n-C16:0) in the cytoplasm. Lysophospholipase L2 (2-acylglycerophosphoethanolamine, n-C16:0) (EC 3.1.1.5), encoded by BT114_RS12745 or BT114_RS08830.
- H2O + phosphatidylethanolamine (dihexadecanoyl, n-C16:0) => 1-Acyl-sn-glycero-3-phosphoethanolamine (n-C16:0) + H+ + Hexadecanoate (n-C16:0) in the cytoplasm. Phospholipase A2 (phosphatidylethanolamine, n-C16:0) (EC 3.1.1.4), encoded by BT114_RS10285.
- 1-Acyl-sn-glycero-3-phosphoethanolamine (n-C16:0) + H2O => sn-Glycero-3-phosphoethanolamine + H+ + Hexadecanoate (n-C16:0) in the cytoplasm. Lysophospholipase L1 (2-acylglycerophosphoethanolamine, n-C16:0) (EC 3.1.1.5), encoded by BT114_RS08830 or BT114_RS12745.
- H2O + 1,2-dihexadecanoyl-sn-glycerol 3-phosphate => 2-hexadecanoyl-sn-glycerol 3-phosphate + Hexadecanoate (n-C16:0) in the cytoplasm. Phospholipase A1 (phosphatidate, n-C16:0) (EC 3.1.1.32), encoded by BT114_RS10285.
- 2-hexadecanoyl-sn-glycerol 3-phosphate + H2O => Glycerol 3-phosphate + 2 H+ + Hexadecanoate (n-C16:0) in the cytoplasm. Lysophospholipase L2 (2-acylglycerophosphotidate, n-C16:0) (EC 3.1.1.5), encoded by BT114_RS12745 or BT114_RS08830.
- Glycerol 3-phosphate + cis-hexadec-9-enoyl-[acyl-carrier protein] (n-C16:1) => 1-hexadec-9-enoyl-sn-glycerol 3-phosphate + acyl carrier protein in the cytoplasm. glycerol-3-phosphate acyltransferase (C16:1) (EC 2.3.1.15), encoded by BT114_RS04630 or (BT114_RS08705 and unknown gene).
- 1-hexadec-9-enoyl-sn-glycerol 3-phosphate + cis-hexadec-9-enoyl-[acyl-carrier protein] (n-C16:1) => acyl carrier protein + 1,2-dihexadec-9-enoyl-sn-glycerol 3-phosphate in the cytoplasm. 1-hexadec-7-enoyl-sn-glycerol 3-phosphate O-acyltransferase (n-C16:1) (EC 2.3.1.51), encoded by BT114_RS07870 or BT114_RS12815.
- CTP + H+ + 1,2-dihexadec-9-enoyl-sn-glycerol 3-phosphate => CDP-1,2-dihexadec-9-enoylglycerol + Diphosphate in the cytoplasm. CDP-diacylglycerol synthetase (n-C16:1) (EC 2.7.7.41), encoded by BT114_RS06195.
- CDP-1,2-dihexadec-9-enoylglycerol + Glycerol 3-phosphate => CMP + H+ + Phosphatidylglycerophosphate (dihexadec-9-enoyl, n-C16:1) in the cytoplasm. Phosphatidylglycerol synthase (n-C16:1) (EC 2.7.8.5), encoded by BT114_RS09625.
- H2O + Phosphatidylglycerophosphate (dihexadec-9-enoyl, n-C16:1) => Phosphatidylglycerol (dihexadec-9-enoyl, n-C16:1) + phosphate in the cytoplasm. phosphatidylglycerol phosphate phosphatase (n-C16:1) (EC 3.1.3.27), encoded by BT114_RS03825.
- H2O + Phosphatidylglycerol (dihexadec-9-enoyl, n-C16:1) => 2-Acyl-sn-glycero-3-phosphoglycerol (n-C16:1) + H+ + Hexadecenoate (n-C16:1) in the cytoplasm. Phospholipase A1 (phosphatidylglycerol, n-C16:1) (EC 3.1.1.32), encoded by BT114_RS10285.
- 2-Acyl-sn-glycero-3-phosphoglycerol (n-C16:1) + H2O => Glycerophosphoglycerol + H+ + Hexadecenoate (n-C16:1) in the cytoplasm. Lysophospholipase L2 (2-acylglycerophosphoglycerol, n-C16:1) (EC 3.1.1.5), encoded by BT114_RS08830 or BT114_RS12745.
- H2O + Phosphatidylglycerol (dihexadec-9-enoyl, n-C16:1) => 1-Acyl-sn-glycero-3-phosphoglycerol (n-C16:1) + H+ + Hexadecenoate (n-C16:1) in the cytoplasm. Phospholipase A2 (phosphatidylglycerol, n-C16:1) (EC 3.1.1.4), encoded by BT114_RS10285.
- 1-Acyl-sn-glycero-3-phosphoglycerol (n-C16:1) + H2O => Glycerophosphoglycerol + H+ + Hexadecenoate (n-C16:1) in the cytoplasm. Lysophospholipase L1 (2-acylglycerophosphoglycerol, n-C16:1) (EC 3.1.1.5), encoded by BT114_RS12745 or BT114_RS08830.
- CDP-1,2-dihexadec-9-enoylglycerol + L-serine => CMP + H+ + phosphatidylserine (dihexadec-9-enoyl, n-C16:1) in the cytoplasm. Phosphatidylserine syntase (n-C16:1) (EC 2.7.8.8), encoded by BT114_RS13975.
- H+ + phosphatidylserine (dihexadec-9-enoyl, n-C16:1) => CO2 + phosphatidylethanolamine (dihexadec-9enoyl, n-C16:1) in the cytoplasm. Phosphatidylserine decarboxylase (n-C16:1) (EC 4.1.1.65), encoded by BT114_RS06745.
- H2O + phosphatidylethanolamine (dihexadec-9enoyl, n-C16:1) => 2-Acyl-sn-glycero-3-phosphoethanolamine (n-C16:1) + H+ + Hexadecenoate (n-C16:1) in the cytoplasm. Phospholipase A1 (phosphatidylethanolamine, n-C16:1) (EC 3.1.1.32), encoded by BT114_RS10285.
- 2-Acyl-sn-glycero-3-phosphoethanolamine (n-C16:1) + H2O => sn-Glycero-3-phosphoethanolamine + H+ + Hexadecenoate (n-C16:1) in the cytoplasm. Lysophospholipase L2 (2-acylglycerophosphoethanolamine, n-C16:1) (EC 3.1.1.5), encoded by BT114_RS12745 or BT114_RS08830.
- H2O + phosphatidylethanolamine (dihexadec-9enoyl, n-C16:1) => 1-Acyl-sn-glycero-3-phosphoethanolamine (n-C16:1) + H+ + Hexadecenoate (n-C16:1) in the cytoplasm. Phospholipase A2 (phosphatidylethanolamine, n-C16:1) (EC 3.1.1.4), encoded by BT114_RS10285.
- 1-Acyl-sn-glycero-3-phosphoethanolamine (n-C16:1) + H2O => sn-Glycero-3-phosphoethanolamine + H+ + Hexadecenoate (n-C16:1) in the cytoplasm. Lysophospholipase L1 (2-acylglycerophosphoethanolamine, n-C16:1) (EC 3.1.1.5), encoded by BT114_RS08830 or BT114_RS12745.
- H2O + 1,2-dihexadec-9-enoyl-sn-glycerol 3-phosphate => 2-hexadec-9-enoyl-sn-glycerol 3-phosphate + Hexadecenoate (n-C16:1) in the cytoplasm. Phospholipase A1 (phosphatidate, n-C16:1) (EC 3.1.1.32), encoded by BT114_RS10285.
- 2-hexadec-9-enoyl-sn-glycerol 3-phosphate + H2O => Glycerol 3-phosphate + 2 H+ + Hexadecenoate (n-C16:1) in the cytoplasm. Lysophospholipase L2 (2-acylglycerophosphotidate, n-C16:1) (EC 3.1.1.5), encoded by BT114_RS12745 or BT114_RS08830.
- Glycerol 3-phosphate + Octadecanoyl-ACP (n-C18:0ACP) => 1-octadecanoyl-sn-glycerol 3-phosphate + acyl carrier protein in the cytoplasm. glycerol-3-phosphate acyltransferase (C18:0) (EC 2.3.1.15), encoded by BT114_RS04630 or (unknown gene and BT114_RS08705).
- 1-octadecanoyl-sn-glycerol 3-phosphate + Stearoyl-CoA (n-C18:0CoA) => CoA + 1,2-dioctadecanoyl-sn-glycerol 3-phosphate in the cytoplasm. stearoyl-1-acylglycerol-3-phosphate O-acyltransferase (EC 2.3.1.51), encoded by BT114_RS12815 or BT114_RS07870.
- CTP + H+ + 1,2-dioctadecanoyl-sn-glycerol 3-phosphate => CDP-1,2-dioctadecanoylglycerol + Diphosphate in the cytoplasm. CDP-diacylglycerol synthetase (n-C18:0) (EC 2.7.7.41), encoded by BT114_RS06195.
- CDP-1,2-dioctadecanoylglycerol + Glycerol 3-phosphate => CMP + H+ + Phosphatidylglycerophosphate (dioctadecanoyl, n-C18:0) in the cytoplasm. Phosphatidylglycerol synthase (n-C18:0) (EC 2.7.8.5), encoded by BT114_RS09625.
- H2O + Phosphatidylglycerophosphate (dioctadecanoyl, n-C18:0) => Phosphatidylglycerol (dioctadecanoyl, n-C18:0) + phosphate in the cytoplasm. phosphatidylglycerol phosphate phosphatase (n-C18:0) (EC 3.1.3.27), encoded by BT114_RS03825.
- H2O + Phosphatidylglycerol (dioctadecanoyl, n-C18:0) => 2-Acyl-sn-glycero-3-phosphoglycerol (n-C18:0) + H+ + octadecanoate (n-C18:0) in the cytoplasm. Phospholipase A1 (phosphatidylglycerol, n-C18:0) (EC 3.1.1.32), encoded by BT114_RS10285.
- 2-Acyl-sn-glycero-3-phosphoglycerol (n-C18:0) + H2O => Glycerophosphoglycerol + H+ + octadecanoate (n-C18:0) in the cytoplasm. Lysophospholipase L2 (2-acylglycerophosphoglycerol, n-C18:0) (EC 3.1.1.5), encoded by BT114_RS12745 or BT114_RS08830.
- 2-Acyl-sn-glycero-3-phosphoethanolamine (n-C18:0) + H+ + octadecanoate (n-C18:0) => H2O + phosphatidylethanolamine (dioctadecanoyl, n-C18:0) in the cytoplasm. Phospholipase A1 (phosphatidylethanolamine, n-C18:0), reversed (EC 3.1.1.32), encoded by BT114_RS10285.
- H2O + phosphatidylethanolamine (dioctadecanoyl, n-C18:0) => 1-Acyl-sn-glycero-3-phosphoethanolamine (n-C18:0) + H+ + octadecanoate (n-C18:0) in the cytoplasm. Phospholipase A2 (phosphatidylethanolamine, n-C18:0) (EC 3.1.1.4), encoded by BT114_RS10285.
- 1-Acyl-sn-glycero-3-phosphoethanolamine (n-C18:0) + H2O => sn-Glycero-3-phosphoethanolamine + H+ + octadecanoate (n-C18:0) in the cytoplasm. Lysophospholipase L1 (2-acylglycerophosphoethanolamine, n-C18:0) (EC 3.1.1.5), encoded by BT114_RS12745 or BT114_RS08830.
- H2O + Phosphatidylglycerol (dioctadecanoyl, n-C18:0) => 1-Acyl-sn-glycero-3-phosphoglycerol (n-C18:0) + H+ + octadecanoate (n-C18:0) in the cytoplasm. Phospholipase A2 (phosphatidylglycerol, n-C18:0) (EC 3.1.1.4), encoded by BT114_RS10285.
- 1-Acyl-sn-glycero-3-phosphoglycerol (n-C18:0) + H2O => Glycerophosphoglycerol + H+ + octadecanoate (n-C18:0) in the cytoplasm. Lysophospholipase L1 (2-acylglycerophosphoglycerol, n-C18:0) (EC 3.1.1.5), encoded by BT114_RS08830 or BT114_RS12745.
- CDP-1,2-dioctadecanoylglycerol + L-serine => CMP + H+ + phosphatidylserine (dioctadecanoyl, n-C18:0) in the cytoplasm. Phosphatidylserine syntase (n-C18:0) (EC 2.7.8.8), encoded by BT114_RS13975.
- H+ + phosphatidylserine (dioctadecanoyl, n-C18:0) => CO2 + phosphatidylethanolamine (dioctadecanoyl, n-C18:0) in the cytoplasm. Phosphatidylserine decarboxylase (n-C18:0) (EC 4.1.1.65), encoded by BT114_RS06745.
- H2O + 1,2-dioctadecanoyl-sn-glycerol 3-phosphate => 2-octadecanoyl-sn-glycerol 3-phosphate + octadecanoate (n-C18:0) in the cytoplasm. Phospholipase A1 (phosphatidate, n-C18:0) (EC 3.1.1.32), encoded by BT114_RS10285.
- 2-octadecanoyl-sn-glycerol 3-phosphate + H2O => Glycerol 3-phosphate + 2 H+ + octadecanoate (n-C18:0) in the cytoplasm. Lysophospholipase L2 (2-acylglycerophosphotidate, n-C18:0) (EC 3.1.1.5), encoded by BT114_RS08830 or BT114_RS12745.
- Glycerol 3-phosphate + cis-octadec-11-enoyl-[acyl-carrier protein] (n-C18:1) => 1-octadec-11-enoyl-sn-glycerol 3-phosphate + acyl carrier protein in the cytoplasm. glycerol-3-phosphate acyltransferase (C18:1) (EC 2.3.1.15), encoded by BT114_RS04630 or (unknown gene and BT114_RS08705).

Subsystem: Glycerophospholipid metabolism